Organism: Notiomystis cincta. Proteins placed by automatic annotation (unreviewed entries).

Sub-pathway: L-glutamate from L-proline
Step 2 of 2: L-glutamate gamma-semialdehyde dehydrogenase (EC 1.2.1.88). Genes: Aldh4a1 (NOTCIN_R07891, A0A7K6VPM2)
  L-glutamate 5-semialdehyde + NAD(+) + H2O = L-glutamate + NADH + 2 H(+) [RHEA:30235]

Pathway: L-proline degradation into L-glutamate (amino-acid degradation) in Notiomystis cincta.
